Target: Rsbn1
Organism: Rattus norvegicus (translated from human by orthology)
Identifier: D4A1U7

Regulation collected from pathway and interaction resources:
1. Prkaca acts on Rsbn1 [HPRD, PhosphoPoint; PMID 14724137]
2. Signalling regulators without a cited paper, each activates Rsbn1: Gsk3a, Gsk3b [Wang]
3. A0A0G2JSI8 regulates transcription of Rsbn1 [HTRIdb; PMID 20610535]
4. Foxp3 regulates transcription of Rsbn1 [HTRIdb; PMID 20554955]